# Cobalamin transport and metabolism - Lemur catta (Ring-tailed lemur)
KEGG pathway lcat04980
Organism: Lemur catta (Ring-tailed lemur) (Eukaryotes > Animals > Mammals > Primates)
Projected from a reference pathway through KEGG orthologs, so not all of it need apply to this organism.
Class: Organismal Systems > Digestive system

[Interactions and regulation (reference wiring, genes placed by orthology)]
* TCN1 binds Cyanocobalamin/Methylcobalamin/Cobamide coenzyme.
* ZNF76/ZNF143 binds HCFC1.
* ZNF76/ZNF143 is linked to THAP11 (relation type not given).
* HCFC1 induces expression of MMACHC.
* MMAB activates Cob(II)alamin by binding.
* Cobamide coenzyme activates MMUT.
* Cobamide coenzyme binds MMAA.
* MMAA binds MMUT.
* CBLIF binds Cyanocobalamin/Methylcobalamin/Cobamide coenzyme.
* TCN2 binds Cyanocobalamin/Methylcobalamin/Cobamide coenzyme.
* TCN2 binds CD320.
* CD320 binds TCN2.
* TCN2 dissociates from Cyanocobalamin/Methylcobalamin/Cobamide coenzyme.
* Hydroxocobalamin/Cyanocobalamin/Methylcobalamin activates MMACHC by binding.
* Cob(II)alamin binds MMADHC.
* Cob(II)alamin activates MMADHC by binding.
* MMADHC changes state to Cob(II)alamin.
* [Methionine synthase]-cob(II)alamin activates MTRR by binding.

[Genes]
* MTR (123627595): methionine synthase isoform X1 [K00548; EC 2.1.1.13]
* MTRR (123648029): methionine synthase reductase isoform X1 [K00597; EC 1.16.1.8]
* MMAB (123625891): corrinoid adenosyltransferase isoform X1 [K00798; EC 2.5.1.17]
* MMUT (123632926): methylmalonyl-CoA mutase, mitochondrial [K01847; EC 5.4.99.2]
* ABCD4 (123646753): lysosomal cobalamin transporter ABCD4 isoform X1 [K05678; EC 7.6.2.8]
* CD320 (123635552): CD320 antigen [K06734]
* MMAA (123638462): GTPase [K07588; EC 3.6.5.-]
* PRDX1 (123634203): peroxiredoxin-1 [K13279; EC 1.11.1.24]
* CBLIF (123642753): gastric intrinsic factor [K14615]
* LMBRD1 (123632983): LMBR1 domain-containing protein 1 [K14617]
* MMACHC (123634205): cyanocobalamin reductase \/ alkylcobalamin dealkylase [K14618; EC 1.16.1.6, 2.5.1.151]
* TCN2 (123625844): transcobalamin-2 [K14619]
* HCFC1 (123628470): host cell factor 1 [K14966]
* ZNF76 (123632844): zinc finger protein 143/76 [K20828]
* ZNF143 (123642422): zinc finger protein 143/76 [K20828]
* THAP11 (123625227): THAP domain-containing protein 11 [K23211]
* TCN1 (123642754): transcobalamin-1 [K25741]
* MMADHC (123643790): cobalamin trafficking protein CblD [K26006]
